A KEGG organism pathway
Organism: Clostridium septicum (Prokaryotes > Bacteria > Clostridia > Clostridium)
Genes are placed on KEGG's reference pathway by orthology. The organism may not use every step.

Genes
CP523_00490: molecular chaperone HtpG [K04079]
CP523_07375: molecular chaperone [K13993]

Name of this pathway: Protein processing in endoplasmic reticulum - Clostridium septicum
KEGG pathway csep04141
Class: Genetic Information Processing > Folding, sorting and degradation
